Organism: Aquila chrysaetos chrysaetos. Proteins placed by automatic annotation (unreviewed entries).

Member: very-long-chain 3-oxoacyl-CoA synthase (EC 2.3.1.199). Genes: ELOVL2 (A0A663F588)
  a very-long-chain acyl-CoA + malonyl-CoA + H(+) = a very-long-chain 3-oxoacyl-CoA + CO2 + CoA [RHEA:32727]
Member: very-long-chain 3-oxoacyl-CoA synthase (EC 2.3.1.199). Genes: ELOVL5 (A0A663EM72)
  a very-long-chain acyl-CoA + malonyl-CoA + H(+) = a very-long-chain 3-oxoacyl-CoA + CO2 + CoA [RHEA:32727]
  (5Z,8Z,11Z,14Z)-eicosatetraenoyl-CoA + malonyl-CoA + H(+) = (7Z,10Z,13Z,16Z)-3-oxodocosatetraenoyl-CoA + CO2 + CoA [RHEA:36475]
  (9Z)-octadecenoyl-CoA + malonyl-CoA + H(+) = 3-oxo-(11Z)-eicosenoyl-CoA + CO2 + CoA [RHEA:36511]
  (9Z,12Z,15Z)-octadecatrienoyl-CoA + malonyl-CoA + H(+) = (11Z,14Z,17Z)-3-oxoeicosatrienoyl-CoA + CO2 + CoA [RHEA:36523]
  (9Z,12Z)-octadecadienoyl-CoA + malonyl-CoA + H(+) = (11Z,14Z)-3-oxoicosa-11,14-dienoyl-CoA + CO2 + CoA [RHEA:36503]
  (6Z,9Z,12Z)-octadecatrienoyl-CoA + malonyl-CoA + H(+) = 3-oxo-(8Z,11Z,14Z)-eicosatrienoyl-CoA + CO2 + CoA [RHEA:35379]
  (11Z)-octadecenoyl-CoA + malonyl-CoA + H(+) = 3-oxo-(13Z)-eicosenoyl-CoA + CO2 + CoA [RHEA:39679]
  (9Z)-hexadecenoyl-CoA + malonyl-CoA + H(+) = 3-oxo-(11Z)-octadecenoyl-CoA + CO2 + CoA [RHEA:39675]
  (6Z,9Z,12Z,15Z)-octadecatetraenoyl-CoA + malonyl-CoA + H(+) = 3-oxo-(8Z,11Z,14Z,17Z)-eicosatetraenoyl-CoA + CO2 + CoA [RHEA:35391]
Other members. Genes: LOC115352165 (A0A663F8V4), LOC115352167 (A0A663F9Z5), FADS2 (A0A663FA41), ENSACCG00020014661.1 (A0A663FBK4)

Pathway: polyunsaturated fatty acid biosynthesis (lipid metabolism) in Aquila chrysaetos chrysaetos.
